Selenocysteinyl-tRNA(Sec) biosynthesis in Clostridium cadaveris

Class: Aminoacyl-tRNA biosynthesis. Proteins placed by automatic annotation (unreviewed entries).

Sub-pathway: L-seryl-tRNA(Sec) from L-serine and tRNA(Sec)
Step 1 of 1: serine--tRNA ligase (EC 6.1.1.11). Genes: serS (SAMN04487885_13220, A0A1I2PRT4)
  tRNA(Ser) + L-serine + ATP = L-seryl-tRNA(Ser) + AMP + diphosphate + H(+) [RHEA:12292]
  tRNA(Sec) + L-serine + ATP = L-seryl-tRNA(Sec) + AMP + diphosphate + H(+) [RHEA:42580]

Sub-pathway: selenocysteinyl-tRNA(Sec) from L-seryl-tRNA(Sec) (bacterial route)
Step 1 of 1: L-seryl-tRNA(Sec) selenium transferase (EC 2.9.1.1). Genes: selA (SAMN04487885_103122, A0A1I2JVH0)
  L-seryl-tRNA(Sec) + selenophosphate + H(+) = L-selenocysteinyl-tRNA(Sec) + phosphate [RHEA:22728]
